UDP-α-D-xylose biosynthesis

Organism: Capsicum annuum
Source: CannuumCyc enzyme list, placed on PMN pathways by enzyme name (computationally predicted pathway/genome database)

Identifier: PWY-4821
Synonyms: UDP-xylose biosynthesis; UDP-D-xylose biosynthesis
Pathway class: UDP-sugar Biosynthesis
Part of: UDP-sugars interconversion
Sub-pathways: UDP-α-D-glucuronate biosynthesis (from UDP-glucose)
Linked pathways: UDP-α-D-glucose -> UDP-α-D-glucose biosynthesis I
Evidence in the reference record: computational

Summary (from the reference record of this pathway):
General Information: UDP-xylose (UDP-Xyl) is a nucleotide sugar involved in the synthesis of diverse plant cell wall hemicellulose (xyloglucan, xylan) and minor plant metabolites. Moreover, UDP-Xyl is required for the synthesis of glycoproteins, animal proteoglycans and fungal polysaccharides (for review see [PMID 12481102]). This Pathway in Plants: In plants, the biosynthesis of UDP-Xyl occurs both in the cytosol and in membrane-bound compartments. The major biosynthesis route occurs through the conversion of UDP-glucose (UDP-Glc). This conversion involves two enzymatic steps: the oxidation of UDP-Glc to UDP-glucuronate (UDP-GlcA) by a UDP-Glc dehydrogenase and the subsequent decarboxylation to UDP-Xyl by a UDP-GlcA decarboxylase. Regulation of these enzymes is important in understanding the partitioning of carbon into hemicellulose away from starch, sucrose and cellulose, which are irreversible processes. Biochemical evidence suggests that the timing of expression of UDP-Glc dehydrogenase and to some extent that of UDP-GlcA decarboxylase may control the flux of carbon into hemicellulose in vascular differentiating tissues. Key Notes on the Enzymes: In plants, two different types of UDP-Glc dehydrogenases have been identified so far: the first type, exemplified by the UDP-Glc dehydrogenase isolated from soybean nodules [PMID 8938413], has a unique catalytic activity towards UDP-Glc (EC 1.1.1.22); the second type exemplified by the mammalian-like tobacco dehydrogenase [PMID 15821883] has dual dehydrogenase activities towards UDP-Glc (EC 1.1.1.22) and ethanol (EC 1.1.1.1). Similarly, biochemical analysis of UDP-glucuronate decarboxylases suggests that this enzyme may come in different forms [PMID 15821883].

Reactions in order:
[UDP-α-D-glucuronate biosynthesis (from UDP-glucose)]
1. UDP-α-D-glucose + H2O + 2 NAD+ => UDP-α-D-glucuronate + 2 NADH + 3 H+ (EC 1.1.1.22; UGD-RXN)
   enzyme: UDP-glucose 6-dehydrogenase, encoded by CA06g18490, CA02g01030, CA00g98080, CA02g27640, CA03g29450, CA04g10490, CA04g10870, CA04g10880, CA07g10610
2. UDP-α-D-glucuronate + H+ => UDP-α-D-xylose + CO2 (EC 4.1.1.35; UDP-GLUCURONATE-DECARBOXYLASE-RXN)
   enzyme: UDP-xylose synthase, encoded by CA10g12590, CA12g09630, CA12g09640, CA12g21430, CA06g23270, CA05g18690, CA06g27420, CA01g14900, CA03g24760, CA05g03410, CA05g12620, CA09g04130

Genes (21): CA06g18490, CA02g01030, CA00g98080, CA02g27640, CA03g29450, CA04g10490, CA04g10870, CA04g10880, CA07g10610, CA10g12590, CA12g09630, CA12g09640, CA12g21430, CA06g23270, CA05g18690, CA06g27420, CA01g14900, CA03g24760, CA05g03410, CA05g12620, CA09g04130
